# Secondary metabolism > terpenoids > carotenoid biosynthesis > xanthophylls > zeaxanthin epoxidase (ZEP)

Organism: Davidia involucrata
Source: MapMan bin assignment (PLAZA 5.0)

Genes assigned to this bin (3):
- Dinv39845
- Dinv39846
- Dinv43928

Identifier: 9.1.6.2.3
Parent bin: Secondary metabolism > terpenoids > carotenoid biosynthesis > xanthophylls
